Organism: Actinomadura logoneensis. Proteins placed by automatic annotation (unreviewed entries).

Member: D-alanine--D-alanine ligase (EC 6.3.2.4). Genes: ddl (DZF91_14630, A0A372JLP0), ddl (DZF91_13505, A0A372JP57)
  2 D-alanine + ATP = D-alanyl-D-alanine + ADP + phosphate + H(+) [RHEA:11224]
Member: UDP-N-acetylmuramate dehydrogenase (EC 1.3.1.98). Genes: murB (DZF91_13420, A0A372JMI4)
  UDP-N-acetyl-alpha-D-muramate + NADP(+) = UDP-N-acetyl-3-O-(1-carboxyvinyl)-alpha-D-glucosamine + NADPH + H(+) [RHEA:12248]
Member: glutamate racemase (EC 5.1.1.3). Genes: murI (DZF91_11300, A0A372JNE2)
  L-glutamate = D-glutamate [RHEA:12813]
Member: UDP-N-acetylmuramoyl-L-alanine--D-glutamate ligase (EC 6.3.2.9). Genes: murD (DZF91_26660, A0A372JFF6)
  UDP-N-acetyl-alpha-D-muramoyl-L-alanine + D-glutamate + ATP = UDP-N-acetyl-alpha-D-muramoyl-L-alanyl-D-glutamate + ADP + phosphate + H(+) [RHEA:16429]
Member: UDP-N-acetylglucosamine 1-carboxyvinyltransferase (EC 2.5.1.7). Genes: murA (DZF91_26985, A0A372JEY1), murA (DZF91_15355, A0A372JLT6)
  phosphoenolpyruvate + UDP-N-acetyl-alpha-D-glucosamine = UDP-N-acetyl-3-O-(1-carboxyvinyl)-alpha-D-glucosamine + phosphate [RHEA:18681]
Member: UDP-N-acetylmuramate--L-alanine ligase (EC 6.3.2.8). Genes: murC (DZF91_27310, A0A372JEU5)
  UDP-N-acetyl-alpha-D-muramate + L-alanine + ATP = UDP-N-acetyl-alpha-D-muramoyl-L-alanine + ADP + phosphate + H(+) [RHEA:23372]
Member: UDP-N-acetylmuramoyl-L-alanyl-D-glutamate--2,6-diaminopimelate ligase (EC 6.3.2.13). Genes: murE (DZF91_26625, A0A372JH01)
  UDP-N-acetyl-alpha-D-muramoyl-L-alanyl-D-glutamate + meso-2,6-diaminopimelate + ATP = UDP-N-acetyl-alpha-D-muramoyl-L-alanyl-gamma-D-glutamyl-meso-2,6-diaminopimelate + ADP + phosphate + H(+) [RHEA:23676]
Member: peptidoglycan glycosyltransferase (EC 2.4.99.28). Genes: rodA (DZF91_31560, A0A372JCK3)
  [GlcNAc-(1->4)-Mur2Ac(oyl-L-Ala-gamma-D-Glu-L-Lys-D-Ala-D-Ala)](n)-di-trans,octa-cis-undecaprenyl diphosphate + beta-D-GlcNAc-(1->4)-Mur2Ac(oyl-L-Ala-gamma-D-Glu-L-Lys-D-Ala-D-Ala)-di-trans,octa-cis-undecaprenyl diphosphate = [GlcNAc-(1->4)-Mur2Ac(oyl-L-Ala-gamma-D-Glu-L-Lys-D-Ala-D-Ala)](n+1)-di-trans,octa-cis-undecaprenyl diphosphate + di-trans,octa-cis-undecaprenyl diphosphate + H(+) [RHEA:23708]
Member: UDP-N-acetylmuramoyl-tripeptide--D-alanyl-D-alanine ligase (EC 6.3.2.10). Genes: murF (DZF91_26670, A0A372JF41)
  D-alanyl-D-alanine + UDP-N-acetyl-alpha-D-muramoyl-L-alanyl-gamma-D-glutamyl-meso-2,6-diaminopimelate + ATP = UDP-N-acetyl-alpha-D-muramoyl-L-alanyl-gamma-D-glutamyl-meso-2,6-diaminopimeloyl-D-alanyl-D-alanine + ADP + phosphate + H(+) [RHEA:28374]
Member: phospho-N-acetylmuramoyl-pentapeptide-transferase (EC 2.7.8.13). Genes: mraY (DZF91_26665, A0A372JF84)
  UDP-N-acetyl-alpha-D-muramoyl-L-alanyl-gamma-D-glutamyl-meso-2,6-diaminopimeloyl-D-alanyl-D-alanine + di-trans,octa-cis-undecaprenyl phosphate = di-trans,octa-cis-undecaprenyl diphospho-N-acetyl-alpha-D-muramoyl-L-alanyl-D-glutamyl-meso-2,6-diaminopimeloyl-D-alanyl-D-alanine + UMP [RHEA:28386]
Member: undecaprenyldiphospho-muramoylpentapeptide beta-N-acetylglucosaminyltransferase (EC 2.4.1.227). Genes: murG (DZF91_27305, A0A372JER1), murG (DZF91_21805, A0A372JHQ9)
  di-trans,octa-cis-undecaprenyl diphospho-N-acetyl-alpha-D-muramoyl-L-alanyl-D-glutamyl-meso-2,6-diaminopimeloyl-D-alanyl-D-alanine + UDP-N-acetyl-alpha-D-glucosamine = di-trans,octa-cis-undecaprenyl diphospho-[N-acetyl-alpha-D-glucosaminyl-(1->4)]-N-acetyl-alpha-D-muramoyl-L-alanyl-D-glutamyl-meso-2,6-diaminopimeloyl-D-alanyl-D-alanine + UDP + H(+) [RHEA:31227]
Member: lipid II isoglutaminyl synthase (glutamine-hydrolyzing) (EC 6.3.5.13); glutaminase (EC 3.5.1.2). Genes: gatD (DZF91_18730, A0A372JJK9)
  beta-D-GlcNAc-(1->4)-Mur2Ac(oyl-L-Ala-gamma-D-Glu-L-Lys-D-Ala-D-Ala)-di-trans,octa-cis-undecaprenyl diphosphate + L-glutamine + ATP + H2O = beta-D-GlcNAc-(1->4)-Mur2Ac(oyl-L-Ala-D-isoglutaminyl-L-Lys-D-Ala-D-Ala)-di-trans,octa-cis-undecaprenyl diphosphate + L-glutamate + ADP + phosphate + H(+) [RHEA:57928]
  L-glutamine + H2O = L-glutamate + NH4(+) [RHEA:15889]
Member: lipid II isoglutaminyl synthase (glutamine-hydrolyzing) (EC 6.3.5.13). Genes: murT (DZF91_18735, A0A372JJK0)
  beta-D-GlcNAc-(1->4)-Mur2Ac(oyl-L-Ala-gamma-D-Glu-L-Lys-D-Ala-D-Ala)-di-trans,octa-cis-undecaprenyl diphosphate + L-glutamine + ATP + H2O = beta-D-GlcNAc-(1->4)-Mur2Ac(oyl-L-Ala-D-isoglutaminyl-L-Lys-D-Ala-D-Ala)-di-trans,octa-cis-undecaprenyl diphosphate + L-glutamate + ADP + phosphate + H(+) [RHEA:57928]
  beta-D-GlcNAc-(1->4)-Mur2Ac(oyl-L-Ala-gamma-D-O-P-Glu-L-Lys-D-Ala-D-Ala)-di-trans,octa-cis-undecaprenyl diphosphate + NH4(+) = beta-D-GlcNAc-(1->4)-Mur2Ac(oyl-L-Ala-D-isoglutaminyl-L-Lys-D-Ala-D-Ala)-di-trans,octa-cis-undecaprenyl diphosphate + phosphate + H(+) [RHEA:57932]
  beta-D-GlcNAc-(1->4)-Mur2Ac(oyl-L-Ala-gamma-D-Glu-L-Lys-D-Ala-D-Ala)-di-trans,octa-cis-undecaprenyl diphosphate + ATP = beta-D-GlcNAc-(1->4)-Mur2Ac(oyl-L-Ala-gamma-D-O-P-Glu-L-Lys-D-Ala-D-Ala)-di-trans,octa-cis-undecaprenyl diphosphate + ADP [RHEA:59488]
Other members. Genes: DZF91_30755 (A0A372JDE3), DZF91_23175 (A0A372JH09), DZF91_18675 (A0A372JJE8), DZF91_18670 (A0A372JJW7), DZF91_15875 (A0A372JL70), DZF91_11150 (A0A372JNL9), DZF91_08060 (A0A372JQ48), DZF91_04815 (A0A372JS23), DZF91_01345 (A0A372JTY8)

Pathway: peptidoglycan biosynthesis (cell wall biogenesis) in Actinomadura logoneensis.
